Pathway: D-Amino acid metabolism - Microbacterium betulae
KEGG pathway mbet00470
Organism: Microbacterium betulae (Prokaryotes > Bacteria > Actinomycetota > Microbacterium)
Genes are placed on KEGG's reference pathway by orthology. The organism may not use every step.
Class: Metabolism > Metabolism of other amino acids

Reactions
2,5-Dioxopentanoate => 2-Oxoglutarate. 2,5-Dioxopentanoate + NADP+ + H2O <=> 2-Oxoglutarate + NADPH + H+ (R00264, EC 1.2.1.26). Catalysed by 2,5-dioxopentanoate dehydrogenase: N8K70_12670.
L-Alanine <=> D-Alanine (R00401, EC 5.1.1.1). Catalysed by alanine racemase: N8K70_07565, alr (N8K70_12630).
D-Alanine => D-Alanyl-D-alanine. ATP + 2 D-Alanine <=> ADP + Orthophosphate + D-Alanyl-D-alanine (R01150, EC 6.3.2.4). Catalysed by D-alanine-D-alanine ligase: N8K70_09470.
D-Glutamine => D-Glutamate. D-Glutamine + H2O <=> D-Glutamate + Ammonia (R01579, EC 3.5.1.2). Catalysed by phosphoribosylformylglycinamidine synthase subunit PurQ / glutaminase: purQ (N8K70_15255).
D-Glutamate => UDP-N-acetylmuramoyl-L-alanyl-D-glutamate. ATP + UDP-N-acetylmuramoyl-L-alanine + D-Glutamate <=> ADP + Orthophosphate + UDP-N-acetylmuramoyl-L-alanyl-D-glutamate (R02783, EC 6.3.2.9). Catalysed by UDP-N-acetylmuramoylalanine--D-glutamate ligase: murD (N8K70_10645).
L-Glutamate <=> D-Glutamate (R00260, EC 5.1.1.3). Catalysed by glutamate racemase: murI (N8K70_09935).
LL-2,6-Diaminoheptanedioate <=> meso-2,6-Diaminoheptanedioate (R02735, EC 5.1.1.7). Catalysed by diaminopimelate epimerase: dapF (N8K70_11585).
meso-2,6-Diaminoheptanedioate => L-Lysine. meso-2,6-Diaminoheptanedioate <=> L-Lysine + CO2 (R00451, EC 4.1.1.20). Catalysed by diaminopimelate decarboxylase: lysA (N8K70_12150).
